# Sgk1
Organism: Mus musculus (translated from human by orthology)
Identifier: Q9WVC6
Protein name: Serine/threonine-protein kinase Sgk1

Regulation collected from pathway and interaction resources:
- Mtor (Serine/threonine-protein kinase mTOR) activates Sgk1 [ACSN, HINT, HPRD, InnateDB, KEGG, PhosphoSite, REACH, SIGNOR, Sparser, Wang, iPTMnet, phosphoELM; PMID 10722653, 11274345, 12408816, 17461779, 17680028, 18000759, 18570873, 18925875, 19143635, 19151919, 19568798, 19720745, 20027184, 20338997, 21157483, 21474067, 27451907, 10191262, 11832334, 30837283, 34679726, 9764820, 21963429, 21981278, 28106162, 32067528, 32728395]
- Pdpk1 (3-phosphoinositide-dependent protein kinase 1) activates Sgk1 [ACSN, BioGRID, ELM, HINT, HPRD, HPRD-phos, KEGG, LMPID, NCI-PID, PhosphoPoint, PhosphoSite, REACH, RLIMS-P, Reactome, SIGNOR, SPIKE, SignaLink3, Sparser, Wang, dbPTM, iPTMnet, phosphoELM; PMID 11500365, 16286006, 17680028, 18802401, 20932932, 17916563, 10357815, 12387817, 17314099, 10191262, 12023960, 22042038, 11807089, 12912918, 15209375, 18570873, 23317821, 24760523, 24864229, 25384981, 35058797, 16189514, 23331499]
- Mapkap1 (Target of rapamycin complex 2 subunit MAPKAP1) activates Sgk1 [ACSN, Wang; PMID 10722653, 11274345, 12408816, 17461779, 17680028, 18000759, 18570873, 18925875, 19143635, 19151919, 19568798, 19720745, 20027184, 20338997, 21157483, 21474067]
- Mlst8 (Target of rapamycin complex subunit LST8) activates Sgk1 [ACSN, Wang; PMID 10722653, 11274345, 12408816, 17461779, 17680028, 18000759, 18570873, 18925875, 19143635, 19151919, 19568798, 19720745, 20027184, 20338997, 21157483, 21474067]
- Prr5 (Proline-rich protein 5) activates Sgk1 [ACSN, Wang; PMID 10722653, 11274345, 12408816, 17461779, 17680028, 18000759, 18570873, 18925875, 19143635, 19151919, 19568798, 19720745, 20027184, 20338997, 21157483, 21474067]
- Rictor (Rapamycin-insensitive companion of mTOR) activates Sgk1 [ACSN, InnateDB, REACH, Sparser, Wang; PMID 11154281, 11500365, 12820959, 15071497, 15340381, 15688063, 18570873, 18636226, 18925875, 19143635, 19584721, 20338997, 20832730, 21204013]
- Pdk1 ([Pyruvate dehydrogenase (acetyl-transferring)] kinase isozyme 1, mitochondrial) activates Sgk1 [HPRD, KEGG, PhosphoSite, RLIMS-P, SPIKE, Wang, phosphoELM; PMID 10191262, 12023960, 19025518, 17684529, 17314099]
- Mapk7 (Mitogen-activated protein kinase 7) activates Sgk1 [HPRD, HPRD-phos, Lit-BM-17, PhosphoNetworks, PhosphoPoint, PhosphoSite, SIGNOR, SPIKE, Wang, dbPTM, iPTMnet, phosphoELM; PMID 11254654, 18691976, 16189514, 19369195]
- Pdk2 ([Pyruvate dehydrogenase (acetyl-transferring)] kinase isozyme 2, mitochondrial) acts on Sgk1 [HPRD, PhosphoPoint, PhosphoSite, RLIMS-P, Sparser, phosphoELM; PMID 10191262, 10357815, 12023960, 12387817]
- Hnrnpm (Heterogeneous nuclear ribonucleoprotein M) acts on Sgk1 [REACH, SPIKE; PMID 28106162, 17145710, 17353931]
- Gsk3b (Glycogen synthase kinase-3 beta) acts on Sgk1 [HPRD, NetworKIN; PMID 16543730, 17570479]
- Ins1 (Insulin-1) activates Sgk1 [Sparser, Wang; PMID 22842983, 28106162]
- Ins2 (Insulin-2) activates Sgk1 [Sparser, Wang; PMID 22842983, 28106162]
- Nek6 (Serine/threonine-protein kinase Nek6) activates Sgk1 [HPRD, PhosphoNetworks, PhosphoPoint, PhosphoSite, SIGNOR, iPTMnet, phosphoELM; PMID 10191262, 12023960]
- Nherf2 acts on Sgk1 [HINT, HPRD, PDZBase; PMID 11751930, 12387817]
- Deptor (DEP domain-containing mTOR-interacting protein) acts on Sgk1 [SIGNOR; PMID 18925875]
- Il6 (Interleukin-6) activates Sgk1 [Sparser, Wang; PMID 15917303]
- Mapk1 (Mitogen-activated protein kinase 1) activates Sgk1 [KEGG, NetworKIN; PMID 17570479]
- Mapk12 (Mitogen-activated protein kinase 12) acts on Sgk1 [PhosphoSite; PMID 11254654]
- Prkaca (cAMP-dependent protein kinase catalytic subunit alpha) activates Sgk1 [PhosphoSite, SIGNOR, iPTMnet, phosphoELM; PMID 11096081]
- Signalling regulators without a cited paper, each activates Sgk1: Crebbp, Ep300, Grb14, Hsp90aa1, Il2, Insr, Smarca4, Smarcc1, Smarcd1, Src [Wang]; Ephb2 [KEGG]
- Signalling regulators without a cited paper, each inhibits Sgk1: Nr3c1 [Wang]
- Signalling regulators without a cited paper, each acts on Sgk1: Pik3c2a [PhosphoSite]; Prkx [PhosphoSite, phosphoELM]; Sgk1 [iPTMnet]
- Nr3c2 induces transcription of Sgk1 [ExTRI, GEREDB, KEGG; PMID 12969137, 14614041, 16533503, 17200434, 24491541]
- Ar (Androgen receptor) induces transcription of Sgk1 [ExTRI, HTRIdb; PMID 17932503, 19318566, 21809344, 20610535]
- Nr3c1 (Glucocorticoid receptor) induces transcription of Sgk1 [ExTRI, NTNU.Curated, ReMap, SIGNOR, DoRothEA confidence D; PMID 15793248, 16533503, 16690749, 23991167]
- Sp1 induces transcription of Sgk1 [ExTRI, TFactS; PMID 10614661, 9415398]
- Apc represses transcription of Sgk1 [TRRUST; PMID 18487207]
- Ctnnb1 (Catenin beta-1) induces transcription of Sgk1 [TFactS; PMID 12907606]
- Esr1 (Estrogen receptor) regulates transcription of Sgk1 [HTRIdb; PMID 18414489]
- Foxp3 (Forkhead box protein P3) regulates transcription of Sgk1 [HTRIdb; PMID 20554955]
- Gata2 (Endothelial transcription factor GATA-2) represses transcription of Sgk1 [ENCODE-distal, ENCODE-proximal, ORegAnno, PAZAR, DoRothEA confidence A; PMID 22951020]
- Mecp2 (Methyl-CpG-binding protein 2) represses transcription of Sgk1 [SIGNOR; PMID 16002417]
- Pgr (Progesterone receptor) induces transcription of Sgk1 [ExTRI, NTNU.Curated; PMID 18321550]
- Rela (Transcription factor p65) induces transcription of Sgk1 [ExTRI, NTNU.Curated, ReMap, DoRothEA confidence D; PMID 18586672]
- Tcf7l2 induces transcription of Sgk1 [TFactS; PMID 12907606]
- Phosphorylation at Ser78 by Mapk7 [HPRD, KEA, PhosphoNetworks, PhosphoSite, SIGNOR, dbPTM, phosphoELM; PMID 11254654, 18691976, 19369195]; Mapk12 [KEA; PMID 11254654]
- Phosphorylation at Ser173 by Mapk7 [HPRD, PhosphoSite, phosphoELM]
- Phosphorylation at Thr256 by Pdpk1 [HPRD, KEA, NCI-PID, PhosphoSite, REACH, RLIMS-P, Reactome, SIGNOR, Sparser, dbPTM, phosphoELM; PMID 10191262, 10357815, 11500365, 11807089, 12387817, 12912918, 15209375, 18570873, 23317821, 24760523, 24864229, 25384981, 35058797]; Pdk1 [KEA, RLIMS-P; PMID 10191262, 19025518]; Pdk2 [KEA, RLIMS-P; PMID 10191262, 10357815]; Pik3c2a [PhosphoSite]
- Phosphorylation at Thr351 by Pdk1 [HPRD, PhosphoSite, phosphoELM]; Pdk2 [HPRD, PhosphoSite, phosphoELM]
- Phosphorylation at Thr369 by Prkaca [PhosphoSite, SIGNOR; PMID 11096081]
- Phosphorylation at Ser377 by Nek6 [HPRD, KEA, PhosphoSite, SIGNOR, phosphoELM; PMID 12023960]
- Phosphorylation at Ser422 by Mtor [PhosphoSite, REACH, SIGNOR, Sparser; PMID 18570873, 18925875, 21963429, 21981278, 28106162, 32067528, 32728395]; Pdpk1 [HPRD, KEA, REACH, SIGNOR, phosphoELM; PMID 10191262, 12023960, 24864229]; Eef1a1 [REACH, SIGNOR, Sparser; PMID 20832730, 21204013, 18925875]; Rictor [REACH, SIGNOR, Sparser; PMID 20832730, 21204013, 18925875]; Prr5 [REACH, SIGNOR, Sparser; PMID 20832730, 21204013, 18925875]; Pdk2 [KEA, RLIMS-P, Sparser; PMID 10191262, 12023960, 12387817]; Nek6 [HPRD, KEA, PhosphoNetworks, PhosphoSite, SIGNOR, phosphoELM; PMID 10191262, 12023960]; Deptor [SIGNOR; PMID 18925875, 18570873]; Mlst8 [SIGNOR; PMID 18925875, 18570873]; Rptor [SIGNOR; PMID 18925875, 18570873]; Akt1s1 [SIGNOR; PMID 18925875, 18570873]; Pdk1 [KEA; PMID 10191262, 12023960]; Sgk1 [PhosphoSite, RLIMS-P; PMID 25384981]
- Phosphorylation at Ser473 by Nek6 [HPRD, PhosphoSite, phosphoELM]
- Binding partners, no direction known: Ikbkg [InnateDB, Lit-BM-17; PMID 20098747]